heptaprenyl diphosphate biosynthesis

Organism: Anacardium occidentale
Source: CashewCyc enzyme list, placed on PMN pathways by enzyme name (computationally predicted pathway/genome database)

Reaction steps:
1. (2E,6E)-farnesyl diphosphate + 4 3-methylbut-3-en-1-yl diphosphate => all-trans-heptaprenyl diphosphate + 4 diphosphate (EC 2.5.1.30; TRANS-HEXAPRENYLTRANSTRANSFERASE-RXN)
   enzyme: heptaprenyl diphosphate synthase, encoded by Anaoc.0005s1043, Anaoc.0001s2048, Anaoc.0001s0139, Anaoc.0875s0013, Anaoc.0929s0004

Genes (5): Anaoc.0005s1043, Anaoc.0001s2048, Anaoc.0001s0139, Anaoc.0875s0013, Anaoc.0929s0004

Identifier: PWY-5807
Pathway class: All-trans Polyprenyl Diphosphate Biosynthesis
Linked pathways: (2E,6E)-farnesyl diphosphate -> trans, trans-farnesyl diphosphate biosynthesis
Evidence in the reference record: computational

Summary (from the reference record of this pathway):
In this pathway multiple units of isopentenyl diphosphate (IPP) undergo a series of polymerizations to form a polyisoprenoid chain.

The sequential addition of isoprenyl units to (2E,6E)-farnesyl diphosphate is performed by polyprenyl diphosphate synthase enzymes such as the Escherichia coli enzyme octaprenyl diphosphate synthase.

Additional isoprenoid units are added to a maximal length that is determined by the specific enzyme. Most organisms generate polyprenyl chains of predominantly one length. Once completed, the polyprenyl chain is incorporated into other molecules, such as quinones. The enzyme that attaches the polyprenyl chain to the quinone precursor molecule does not have a preference towards a particular length. Thus, the length of the polyprenyl chain in the mature quinone molecule is determined by the predominant polyprenyl diphosphate synthase enzyme of the organism.

In most organisms there is one type of a predominant quinone, with a specific polyprenyl chain length. However, most organisms also have minor amounts of quinones with a different polyprenyl chain length.

Organisms whose main quinone contains a chain of 7 isoprenyl units include some Gram-negative bacteria (for example, the gliding bacterium Flexibacter elegans and the phototroph Allochromatium vinosum strain D), but mostly Gram-positive bacteria, such as many members of the Bacillus, Staphylococcus and Listeria genera. For a review detailing the polyprenyl chain length in different bacteria, see [PMID 7022156].
